Biotin biosynthesis in Micromonospora globispora

Class: Cofactor biosynthesis. Proteins placed by automatic annotation (unreviewed entries).

Sub-pathway: 7,8-diaminononanoate from 8-amino-7-oxononanoate (SAM route)
Step 1 of 1: adenosylmethionine--8-amino-7-oxononanoate transaminase (EC 2.6.1.62). Genes: bioA (DLJ46_16615, A0A317K4K7)
  (8S)-8-amino-7-oxononanoate + S-adenosyl-L-methionine = S-adenosyl-4-methylsulfanyl-2-oxobutanoate + (7R,8S)-7,8-diammoniononanoate [RHEA:16861]

Sub-pathway: biotin from 7,8-diaminononanoate
Step 1 of 2: dethiobiotin synthase (EC 6.3.3.3). Genes: bioD (DLJ46_17700, A0A317K2C1)
  (7R,8S)-7,8-diammoniononanoate + CO2 + ATP = (4R,5S)-dethiobiotin + ADP + phosphate + 3 H(+) [RHEA:15805]
Step 2 of 2: biotin synthase (EC 2.8.1.6). Genes: bioB (DLJ46_32880, A0A317JQY1)
  (4R,5S)-dethiobiotin + (sulfur carrier)-SH + 2 reduced [2Fe-2S]-[ferredoxin] + 2 S-adenosyl-L-methionine = (sulfur carrier)-H + biotin + 2 5'-deoxyadenosine + 2 L-methionine + 2 oxidized [2Fe-2S]-[ferredoxin] [RHEA:22060]
